MapMan bin: RNA processing > mRNA silencing > transacting siRNA pathway > regulatory protein (AGO7)
Species: Cucumis sativus
Database: MapMan bin assignment (MapMan store resource 536)
Identifier: 16.5.1.6
Parent bin: RNA processing > mRNA silencing > transacting siRNA pathway

Genes assigned to this bin (1):
- csav3_5g033060
